Cell cycle organisation > mitosis and meiosis > sister chromatid separation > cohesin regulator complex > component SCC3
Glycine max, MapMan bin assignment (PLAZA 5.0)

Identifier: 13.3.4.1.5
Parent bin: Cell cycle organisation > mitosis and meiosis > sister chromatid separation > cohesin regulator complex

Genes assigned to this bin (1):
- LOC100810550 (sister-chromatid cohesion protein 3)
